A KEGG organism pathway
Organism: Megamonas funiformis (Prokaryotes > Bacteria > other Bacillota > Megamonas)
Genes are placed on KEGG's reference pathway by orthology. The organism may not use every step.

Reaction sequence 1 (genes listed for only part of it):
(1) 3-Phospho-D-glycerate => 3-Phosphonooxypyruvate. 3-Phospho-D-glycerate + NAD+ <=> 3-Phosphonooxypyruvate + NADH + H+ (R01513, EC 1.1.1.95). Catalysed by D-3-phosphoglycerate dehydrogenase / 2-oxoglutarate reductase: GXM21_00670, GXM21_01785, GXM21_02485.
(2) 3-Phosphonooxypyruvate => O-Phospho-L-serine. O-Phospho-L-serine + 2-Oxoglutarate <=> 3-Phosphonooxypyruvate + L-Glutamate (R04173, EC 2.6.1.52). Catalysed by phosphoserine aminotransferase: serC (GXM21_00550).
(3) O-Phospho-L-serine => L-Serine. Reaction R00582. No gene is listed for this step.

Reaction sequence 2 (genes listed for only part of it):
(1) D-Ribulose 5-phosphate + Formaldehyde => D-arabino-Hex-3-ulose 6-phosphate. Reaction R05338. No gene is listed for this step.
(2) D-arabino-Hex-3-ulose 6-phosphate => D-Fructose 6-phosphate. Reaction R05339. No gene is listed for this step.
(3) D-Fructose 6-phosphate => D-Fructose 1,6-bisphosphate. ATP + D-Fructose 6-phosphate <=> ADP + D-Fructose 1,6-bisphosphate (R00756, EC 2.7.1.11). Catalysed by 6-phosphofructokinase 1: pfkA (GXM21_12455), pfkA (GXM21_02415).
(4) D-Fructose 1,6-bisphosphate <=> D-Glyceraldehyde 3-phosphate. D-Fructose 1,6-bisphosphate <=> Glycerone phosphate + D-Glyceraldehyde 3-phosphate (R01068, EC 4.1.2.13). Catalysed by fructose-bisphosphate aldolase, class II: fba (GXM21_03365), GXM21_05020, GXM21_00145, GXM21_02780.

Further reactions:
* Glycine => L-Serine. 5,10-Methylenetetrahydrofolate + Glycine + H2O <=> Tetrahydrofolate + L-Serine (R00945, EC 2.1.2.1). Catalysed by glycine hydroxymethyltransferase: GXM21_04995, GXM21_09645, GXM21_00810.
* 2-Phospho-D-glycerate <=> Phosphoenolpyruvate. 2-Phospho-D-glycerate <=> Phosphoenolpyruvate + H2O (R00658, EC 4.2.1.11). Catalysed by enolase 1/2/3: eno (GXM21_06105).
* Oxaloacetate => (S)-Malate. (S)-Malate + NAD+ <=> Oxaloacetate + NADH + H+ (R00342, EC 1.1.1.37). Catalysed by malate dehydrogenase: GXM21_02480.
* (2R)-3-Sulfolactate => 3-Sulfopyruvate. (2R)-3-Sulfolactate + NAD+ <=> 3-Sulfopyruvate + NADH + H+ (R07136, EC 1.1.1.37). Catalysed by malate dehydrogenase: GXM21_02480.
* D-Fructose 1,6-bisphosphate => D-Fructose 6-phosphate. D-Fructose 1,6-bisphosphate + H2O <=> D-Fructose 6-phosphate + Orthophosphate (R00762, EC 3.1.3.11). Catalysed by fructose-1,6-bisphosphatase III: GXM21_01245.
* L-Serine => 5,10-Methylenetetrahydromethanopterin. L-Serine + 5,6,7,8-Tetrahydromethanopterin <=> 5,10-Methylenetetrahydromethanopterin + Glycine + H2O (R09099, EC 2.1.2.1). Catalysed by glycine hydroxymethyltransferase: GXM21_04995, GXM21_09645, GXM21_00810.
* 2-Phospho-D-glycerate <=> 3-Phospho-D-glycerate (R01518, EC 5.4.2.12). Catalysed by 2,3-bisphosphoglycerate-independent phosphoglycerate mutase: GXM21_06085.

The pathway described above: Methane metabolism - Megamonas funiformis
KEGG pathway mfun00680
Class: Metabolism > Energy metabolism
